Chlorophyll Biosynthesis in Citrus sinensis

Organism: Citrus sinensis. PlantSEED functional roles with their genes and reactions; genes were assigned by protein similarity to curated Arabidopsis enzymes.

Uroporphyrinogen III decarboxylase (EC 4.1.1.37)
  genes: orange1.1g015201m, orange1.1g016596m
  4 H+ + UroporphyrinogenIII => 4 CO2 + CoproporphyrinogenIII
Coproporphyrinogen III oxidase, aerobic (EC 1.3.3.3)
  genes: orange1.1g014082m
  O2 + 2 H+ + CoproporphyrinogenIII => 2 H2O + 2 CO2 + ProtoporphyrinogenIX
Protoporphyrinogen IX oxidase, aerobic, HemY (EC 1.3.3.4)
  genes: orange1.1g013082m, orange1.1g014922m
  3 O2 + 2 ProtoporphyrinogenIX <=> 6 H2O + 2 Protoporphyrin
Protoporphyrin IX Mg-chelatase subunit D (EC 6.6.1.1)
  genes: orange1.1g004256m
  H2O + ATP + Mg + Protoporphyrin <=> ADP + Phosphate + 3 H+ + Mg-protoporphyrin IX
Protoporphyrin IX Mg-chelatase subunit H (EC 6.6.1.1)
  genes: orange1.1g001056m
  H2O + ATP + Mg + Protoporphyrin <=> ADP + Phosphate + 3 H+ + Mg-protoporphyrin IX
Protoporphyrin IX Mg-chelatase subunit I (EC 6.6.1.1)
  genes: orange1.1g014510m
  H2O + ATP + Mg + Protoporphyrin <=> ADP + Phosphate + 3 H+ + Mg-protoporphyrin IX
Mg-protoporphyrin O-methyltransferase (EC 2.1.1.11)
  genes: orange1.1g020710m
  S-Adenosyl-L-methionine + Mg-protoporphyrin IX <=> S-Adenosyl-homocysteine + Mg-Protoporphyrin IX 13-monomethyl ester
Mg protoporphyrin IX monomethyl ester oxidative cyclase (aerobic) (EC 1.14.13.81)
  genes: orange1.1g014877m
  NADPH + O2 + H+ + Mg-Protoporphyrin IX 13-monomethyl ester => H2O + NADP + 13(1)-Hydroxy-Mg-protoporphyrin IX 13-monomethyl ester
  NADPH + O2 + H+ + 13(1)-Oxo-Mg-protoporphyrin IX 13-monomethyl ester => 2 H2O + NADP + Divinylprotochlorophyllide
  NADPH + O2 + H+ + 13(1)-Hydroxy-Mg-protoporphyrin IX 13-monomethyl ester => 2 H2O + NADP + 13(1)-Oxo-Mg-protoporphyrin IX 13-monomethyl ester
Divinyl (proto)chlorophyllide a 8-vinyl-reductase (EC 1.3.1.75)
  genes: orange1.1g043385m
  NADPH + H+ + Divinylprotochlorophyllide <=> NADP + monovinyl protochlorophyllide a
Geranylgeranyl diphosphate reductase (EC 1.3.1.83)
  genes: orange1.1g034224m, orange1.1g012488m
  NADPH + H+ + Tetrahydrogeranylgeranyl diphosphate => NADP + Phytyl diphosphate
  NADPH + H+ + Dihydrogeranylgeranyl diphosphate => NADP + Tetrahydrogeranylgeranyl diphosphate
  NADPH + H+ + Geranylgeranyl diphosphate => NADP + Dihydrogeranylgeranyl diphosphate
  NADPH + H+ + GG-chl a <=> NADP + dihydroGG-chl a
  NADPH + 2 H+ + tetrahydroGG-chl a <=> NADP + Chlorophyll a
  NADPH + H+ + dihydroGG-chl a <=> NADP + tetrahydroGG-chl a
Chlorophyll a synthase ChlG (EC 2.5.1.62)
  genes: orange1.1g017282m
  2 H+ + Chlorophyllide + Phytyl diphosphate <=> PPi + Chlorophyll a
  H+ + Geranylgeranyl diphosphate + Chlorophyllide <=> PPi + GG-chl a
Light-dependent protochlorophyllide reductase (EC 1.3.1.33)
  genes: orange1.1g015844m
  NADP + Chlorophyllide <=> NADPH + H+ + monovinyl protochlorophyllide a

Class: Cofactors

MetaCyc pathways covered: 3,8-divinyl-chlorophyllide a biosynthesis I (aerobic, light-dependent); chlorophyll a biosynthesis II; chlorophyll a biosynthesis I